Organism: Roseofilum reptotaenium AO1-A. Proteins placed by automatic annotation (unreviewed entries).

Sub-pathway: dimethylallyl diphosphate from (2E)-4-hydroxy-3-methylbutenyl diphosphate
Step 1 of 1: 4-hydroxy-3-methylbut-2-enyl diphosphate reductase (EC 1.17.7.4). Genes: ispH (BI308_14230, A0A1L9QQG5)
  isopentenyl diphosphate + 2 oxidized [2Fe-2S]-[ferredoxin] + H2O = (2E)-4-hydroxy-3-methylbut-2-enyl diphosphate + 2 reduced [2Fe-2S]-[ferredoxin] + 2 H(+) [RHEA:24488]
  dimethylallyl diphosphate + 2 oxidized [2Fe-2S]-[ferredoxin] + H2O = (2E)-4-hydroxy-3-methylbut-2-enyl diphosphate + 2 reduced [2Fe-2S]-[ferredoxin] + 2 H(+) [RHEA:24825]

Pathway: dimethylallyl diphosphate biosynthesis (isoprenoid biosynthesis) in Roseofilum reptotaenium AO1-A.
